Organism: Erigeron canadensis
Source: MapMan bin assignment (PLAZA 5.0)

Genes assigned to this bin (1):
- ECA248G2014

MapMan bin: Cellular respiration > oxidative phosphorylation > cytochrome c oxidase complex > accessory assembly components > component COX16
Identifier: 2.4.5.2.4
Parent bin: Cellular respiration > oxidative phosphorylation > cytochrome c oxidase complex > accessory assembly components
